A KEGG organism pathway
Organism: Dellaglioa kimchii (Prokaryotes > Bacteria > Bacilli > Dellaglioa)
Projected from a reference pathway through KEGG orthologs, so not all of it need apply to this organism.
Only part of this genome's gene assignments is listed here.

Genes
* atpB (ACE83Q_01110): F-type H+-transporting ATPase subunit a [K02108]
* atpF (ACE83Q_01120): F-type H+-transporting ATPase subunit b [K02109]
* atpE (ACE83Q_01115): F-type H+-transporting ATPase subunit c [K02110]
* atpA (ACE83Q_01130): F-type H+/Na+-transporting ATPase subunit alpha [K02111; EC 7.1.2.2, 7.2.2.1]
* atpD (ACE83Q_01140): F-type H+/Na+-transporting ATPase subunit beta [K02112; EC 7.1.2.2, 7.2.2.1]
* atpH (ACE83Q_01125): F-type H+-transporting ATPase subunit delta [K02113]

Name of this pathway: Oxidative phosphorylation - Dellaglioa kimchii
KEGG pathway dki00190
Class: Metabolism > Energy metabolism

Modules complete in this genome
* F-type ATPase, prokaryotes and chloroplasts (M00157)
